MapMan bin: Protein biosynthesis > organelle machinery > plastidial ribosome > large ribosomal subunit proteome > component psRPL31
Species: Amborella trichopoda
Database: MapMan bin assignment (PLAZA 5.0)
Identifier: 17.7.2.1.26
Parent bin: Protein biosynthesis > organelle machinery > plastidial ribosome > large ribosomal subunit proteome

Genes assigned to this bin (1):
- ATR0568G031
